Myo-inositol biosynthesis

Organism: Selaginella moellendorffii
Source: Plant Reactome R-SMO-1119378; GO: inositol biosynthetic process (GO:0006021)

Inferred computationally, by protein orthology, from the curated rice pathway; names of forms and residue numbers follow that pathway's proteins.

Parent pathway: Secondary metabolism

Steps:

1. Conversion of Glu-6P into Inositol-3P
Glc6P => I3P
Compartment: cytosol
Enzyme or catalyst: Homologues of MIPS1, inositol-3-phosphate synthase activity (EC 5.5.1.4)
Where:
  Glc6P = D-glucopyranose 6-phosphate
  I3P = 1D-myo-inositol 3-phosphate
  Homologues of MIPS1 = any of LOC9642346, LOC9657878

Participating genes (2): LOC9642346, LOC9657878